# Vitamin B6 metabolism - Echinicola strongylocentroti
KEGG pathway est00750
Organism: Echinicola strongylocentroti (Prokaryotes > Bacteria > Bacteroidota > Echinicola)
Projected from a reference pathway through KEGG orthologs, so not all of it need apply to this organism.
Class: Metabolism > Metabolism of cofactors and vitamins

[Reactions]
2-Oxo-3-hydroxy-4-phosphobutanoate <=> O-Phospho-4-hydroxy-L-threonine. O-Phospho-4-hydroxy-L-threonine + 2-Oxoglutarate <=> 2-Oxo-3-hydroxy-4-phosphobutanoate + L-Glutamate (R05085, EC 2.6.1.52). Catalysed by phosphoserine aminotransferase: DN752_15005.
3-Amino-2-oxopropyl phosphate => Pyridoxine phosphate. 3-Amino-2-oxopropyl phosphate + 1-Deoxy-D-xylulose 5-phosphate <=> Pyridoxine phosphate + Orthophosphate + 2 H2O (R05838, EC 2.6.99.2). Catalysed by pyridoxine 5-phosphate synthase: DN752_09640.
Pyridoxine phosphate => Pyridoxal phosphate. Pyridoxine phosphate + Oxygen <=> Hydrogen peroxide + Pyridoxal phosphate (R00278, EC 1.4.3.5). Catalysed by pyridoxamine 5'-phosphate oxidase: pdxH (DN752_00355).
O-Phospho-4-hydroxy-L-threonine => 4-Hydroxy-L-threonine. O-Phospho-4-hydroxy-L-threonine + H2O <=> 4-Hydroxy-L-threonine + Orthophosphate (R05086, EC 4.2.3.1). Catalysed by threonine synthase: DN752_15685.
Pyridoxine <=> Pyridoxal. Pyridoxine + Oxygen <=> Pyridoxal + Hydrogen peroxide (R01711, EC 1.4.3.5). Catalysed by pyridoxamine 5'-phosphate oxidase: pdxH.
Pyridoxamine phosphate => Pyridoxal phosphate. Pyridoxamine phosphate + H2O + Oxygen <=> Pyridoxal phosphate + Ammonia + Hydrogen peroxide (R00277, EC 1.4.3.5). Catalysed by pyridoxamine 5'-phosphate oxidase: pdxH.
Pyridoxamine <=> Pyridoxal. Pyridoxamine + H2O + Oxygen <=> Pyridoxal + Ammonia + Hydrogen peroxide (R01710, EC 1.4.3.5). Catalysed by pyridoxamine 5'-phosphate oxidase: pdxH.

[Compounds on the reference map, across all species]
Pyridoxal phosphate; L-Glutamine; D-Ribose 5-phosphate; D-Glyceraldehyde 3-phosphate; Succinate semialdehyde; Pyridoxal; Glycolaldehyde; D-Erythrose 4-phosphate; Pyridoxine; Pyridoxamine; Pyridoxine phosphate; Pyridoxamine phosphate; 4-Pyridoxate; 4-Pyridoxolactone; 2-(Acetamidomethylene)succinate; 3-Hydroxy-2-methylpyridine-5-carboxylate; 4-Phospho-D-erythronate; 2-(Hydroxymethyl)-4-oxobutanoate; 3-Hydroxy-2-methylpyridine-4,5-dicarboxylate; 2-(Hydroxymethyl)-3-(acetamidomethylene)succinate; 3-Hydroxy-4-hydroxymethyl-2-methylpyridine-5-carboxylate; 2-Methyl-3-hydroxy-5-formylpyridine-4-carboxylate; Isopyridoxal; 5-Pyridoxolactone; 2-Oxo-3-hydroxy-4-phosphobutanoate; O-Phospho-4-hydroxy-L-threonine; 4-Hydroxy-L-threonine; 2-Amino-3-oxo-4-phosphonooxybutyrate; 3-Amino-2-oxopropyl phosphate

[Related pathways]
Glycolysis / Gluconeogenesis; Pentose phosphate pathway; Glyoxylate and dicarboxylate metabolism; Butanoate metabolism; Thiamine metabolism
